Protein export - Xanthomonas graminis
KEGG pathway xgm03060
Organism: Xanthomonas graminis (Prokaryotes > Bacteria > other Gammaproteobacteria > Xanthomonas)
Projected from a reference pathway through KEGG orthologs, so not all of it need apply to this organism.
Only part of this genome's gene assignments is listed here.
Class: Genetic Information Processing > Folding, sorting and degradation

[Genes]
* ffs (KFS84_05600): signal recognition particle 4.5S RNA [K01983]
* secA (KFS84_16805): preprotein translocase subunit SecA [K03070; EC 7.4.2.8]
* secB (KFS84_20025): preprotein translocase subunit SecB [K03071]
* secE (KFS84_04890): preprotein translocase subunit SecE [K03073]
* secF (KFS84_07830): preprotein translocase subunit SecF [K03074]
* secG (KFS84_06730): preprotein translocase subunit SecG [K03075]
* secY (KFS84_05055): preprotein translocase subunit SecY [K03076]
* lepB (KFS84_00765): signal peptidase I [K03100; EC 3.4.21.89]
* lepB (KFS84_14105): signal peptidase I [K03100; EC 3.4.21.89]
* lspA (KFS84_14670): signal peptidase II [K03101; EC 3.4.23.36]
* ffh (KFS84_14235): signal recognition particle subunit SRP54 [K03106; EC 3.6.5.4]
* ftsY (KFS84_06960): fused signal recognition particle receptor [K03110]
* tatA (KFS84_19615): sec-independent protein translocase protein TatA [K03116]
* tatB (KFS84_19620): sec-independent protein translocase protein TatB [K03117]
* tatC (KFS84_19625): sec-independent protein translocase protein TatC [K03118]
* yajC (KFS84_07820): preprotein translocase subunit YajC [K03210]
* yidC (KFS84_20700): YidC/Oxa1 family membrane protein insertase [K03217]
